Organism: Fregata magnificens. Proteins placed by automatic annotation (unreviewed entries).

Sub-pathway: (R)-mevalonate from acetyl-CoA
Step 2 of 3: hydroxymethylglutaryl-CoA synthase (EC 2.3.3.10). Genes: Hmgcs1 (FREMAG_R13508, A0A850W081), Hmgcs2 (FREMAG_R08721, A0A850WCP6)
  acetoacetyl-CoA + acetyl-CoA + H2O = (3S)-3-hydroxy-3-methylglutaryl-CoA + CoA + H(+) [RHEA:10188]

Pathway: (R)-mevalonate biosynthesis (metabolic intermediate biosynthesis) in Fregata magnificens.
